L-arginine biosynthesis in Bacillus solimangrovi

Class: Amino-acid biosynthesis. Proteins placed by automatic annotation (unreviewed entries).

Sub-pathway: N(2)-acetyl-L-ornithine from L-glutamate
Step 1 of 4: amino-acid N-acetyltransferase (EC 2.3.1.1); glutamate N-acetyltransferase (EC 2.3.1.35). Genes: argJ (BFG57_04540, A0A1E5LC29)
  L-glutamate + acetyl-CoA = N-acetyl-L-glutamate + CoA + H(+) [RHEA:24292]
  N(2)-acetyl-L-ornithine + L-glutamate = N-acetyl-L-glutamate + L-ornithine [RHEA:15349]
Step 2 of 4: acetylglutamate kinase (EC 2.7.2.8). Genes: argB (BFG57_04535, A0A1E5LC46)
  N-acetyl-L-glutamate + ATP = N-acetyl-L-glutamyl 5-phosphate + ADP [RHEA:14629]
Step 3 of 4: N-acetyl-gamma-glutamyl-phosphate reductase (EC 1.2.1.38). Genes: argC (BFG57_04545, A0A1E5LC27)
  N-acetyl-L-glutamate 5-semialdehyde + phosphate + NADP(+) = N-acetyl-L-glutamyl 5-phosphate + NADPH + H(+) [RHEA:21588]
Step 4 of 4: acetylornithine transaminase (EC 2.6.1.11). Genes: argD (BFG57_04530, A0A1E5LC28)
  N(2)-acetyl-L-ornithine + 2-oxoglutarate = N-acetyl-L-glutamate 5-semialdehyde + L-glutamate [RHEA:18049]

Sub-pathway: carbamoyl phosphate from bicarbonate
Step 1 of 1: carbamoyl-phosphate synthase (glutamine-hydrolyzing) (EC 6.3.5.5). Genes: carA (BFG57_06140, A0A1E5LAT1), carA (BFG57_04525, A0A1E5LC42)
  hydrogencarbonate + L-glutamine + 2 ATP + H2O = carbamoyl phosphate + L-glutamate + 2 ADP + phosphate + 2 H(+) [RHEA:18633]
  L-glutamine + H2O = L-glutamate + NH4(+) [RHEA:15889]
Step 1 of 1: carbamoyl-phosphate synthase (glutamine-hydrolyzing) (EC 6.3.5.5); carbamoyl-phosphate synthase (ammonia) (EC 6.3.4.16). Genes: carB (BFG57_06145, A0A1E5LAS3), carB (BFG57_04520, A0A1E5LC24)
  hydrogencarbonate + L-glutamine + 2 ATP + H2O = carbamoyl phosphate + L-glutamate + 2 ADP + phosphate + 2 H(+) [RHEA:18633]
  hydrogencarbonate + NH4(+) + 2 ATP = carbamoyl phosphate + 2 ADP + phosphate + 2 H(+) [RHEA:18029]

Sub-pathway: L-arginine from L-ornithine and carbamoyl phosphate
Step 2 of 3: argininosuccinate synthase (EC 6.3.4.5). Genes: argG (BFG57_03620, A0A1E5LCM7)
  L-citrulline + L-aspartate + ATP = 2-(N(omega)-L-arginino)succinate + AMP + diphosphate + H(+) [RHEA:10932]
Step 3 of 3: argininosuccinate lyase (EC 4.3.2.1). Genes: argH (BFG57_03625, A0A1E5LCS6)
  2-(N(omega)-L-arginino)succinate = fumarate + L-arginine [RHEA:24020]

Not placed at a step:
Other members. Genes: argR (BFG57_07430, A0A1E5LKD7)
